A KEGG organism pathway
Organism: Apodemus sylvaticus (European woodmouse) (Eukaryotes > Animals > Mammals > Rodents)
Derived from the reference map by orthology, which does not show that the pathway is active here.

Interactions and regulation (reference wiring, genes placed by orthology):
Key: -> activation, -| inhibition, => induced expression, =| repressed expression, --- binding, -+- dissociation, ..> indirect effect, -/- lost interaction, ... state change.
Slc8a2/Slc8a3/Slc8a1 is linked to Sodium cation and Calcium cation (relation type not given)
Calcium cation is linked to Plcd1/Plcd4/Plcd3 and Mcu (relation type not given)
Plcd1/Plcd4/Plcd3 is linked to Itpr1/Itpr2/Itpr3 via D-myo-Inositol 1,4,5-trisphosphate
Plcd1/Plcd4/Plcd3 is linked to Prkca/Prkcb/Prkcg via Diacylglycerol
Itpr1/Itpr2/Itpr3 is linked to Calcium cation (relation type not given)
Prkca/Prkcb/Prkcg is linked to Calcium cation (relation type not given)
Chrm1 group (Chrm1, Chrm3, Chrm5, Adrb1, Adrb2, Drd1, Hrh2, Htr4, Htr5a, Htr6, Htr7, Adora2a, Adora2b, Drd5, 127697447 [HTR5]) -> Gnal group (Gnal, 127684725 [GNAS], 127686338 [GNAS], 127686341 [GNAS])
Gnal group -> Adcy1 group (Adcy1, Adcy2, Adcy3, Adcy4, Adcy7, Adcy8, Adcy9)
Adcy1 group is linked to Prkaca/Prkacb via 3',5'-Cyclic AMP
Prkaca/Prkacb -| Pln (phosphorylation)
Pln -| Atp2a2/Atp2a3/Atp2a1
Atp2a2/Atp2a3/Atp2a1 is linked to Calcium cation (relation type not given)
Atp2b1 group (Atp2b1, Atp2b3, Atp2b2, Atp2b4) is linked to Calcium cation (relation type not given)
Stim1/Stim2 -> Orai1/Orai2
Orai1/Orai2 is linked to Calcium cation (relation type not given)
Sln group (Sln, Mrln, Arln, Erln) -| Atp2a2/Atp2a3/Atp2a1
The complex of Vdac1/Vdac2/Vdac3 + Ppif + Slc25a4/Slc25a5/Slc25a31 is linked to Calcium cation (relation type not given)
Tnnc1/Tnnc2 is linked to Calcium cation (relation type not given)
Cacna1c group (Cacna1c, Cacna1d, Cacna1f, Cacna1s) is linked to Calcium cation (relation type not given)
Cacna1c group -> Ryr1/Ryr2/Ryr3
Ryr1/Ryr2/Ryr3 is linked to Calcium cation (relation type not given)
Cacna1a/Cacna1b/Cacna1e is linked to Calcium cation (relation type not given)
Cacna1g/Cacna1h/Cacna1i is linked to Calcium cation (relation type not given)
Chrna7 group (Chrna7, Grin1, Grin2a, Grin2b, Grin2c, Grin2d, Grin3a, Grin3b, P2rx2, P2rx3, P2rx4, P2rx5, P2rx6, P2rx7) is linked to Calcium cation (relation type not given)
Hrc --- Atp2a2/Atp2a3/Atp2a1
Phkg1 group (Phkg1, Phkb, Phka2, 127695892 [PHKG]) --- Calml3 group (Calml3, Calm3, Calm1, Calm2, Calml4, 127665028 [CALM], 127674667 [CALM])
Calml3 group -> Mylk4/Mylk/Mylk2; Pde1b/Pde1c/Pde1a; Adcy1/Adcy3/Adcy8
Calml3 group is linked to Calcium cation (relation type not given)
Calml3 group --- Nos1/Nos2/Nos3
Ppp3ca group (Ppp3ca, Ppp3cb, Ppp3cc, Ppp3r2, Ppp3r1) --- Calml3 group
Ppp3ca group -> Nfatc1 group (Nfatc1, Nfatc2, Nfatc3, Nfatc4) (dephosphorylation)
Camk1d group (Camk1d, Camk1, Camk1g, Camk2a, Camk2d, Camk2g, Camk2b, Camk4) --- Calml3 group
Egf group (Egf, Tgfa, Pdgfa, Pdgfb, Pdgfc, Pdgfd, Fgf1, Fgf2, Fgf10, Fgf20, Fgf22, Fgf16, Fgf8, Fgf6, Fgf7, Fgf17, Fgf9, Fgf3, Fgf4, Fgf18, Fgf5, Fgf19, Fgf21, Fgf23, Vegfa, Vegfb, Vegfc, Vegfd, Ngf, Hgf, Mst1, Gdnf) -> Egfr group (Egfr, Erbb2, Erbb3, Erbb4, Pdgfra, Pdgfrb, Fgfr1, Fgfr2, Fgfr3, Fgfr4, Flt1, Flt4, Kdr, Ntrk1, Ntrk2, Ntrk3, Met, Mst1r, Ret)
Egfr group -> Plcg1/Plcg2
Plcg1/Plcg2 is linked to Itpr1/Itpr2/Itpr3 via D-myo-Inositol 1,4,5-trisphosphate
Plcg1/Plcg2 is linked to Prkca/Prkcb/Prkcg via Diacylglycerol
F2r group (F2r, Bdkrb1, Bdkrb2, Chrm1, Chrm2, Chrm3, Adra1a, Adra1b, Adra1d, Hrh1, Htr2c, Htr2a, Htr2b, Agtr1, Grpr, Cckar, Cckbr, Cxcr4, Ednra, Ednrb, Ntsr1, Tacr1, Tacr2, Tacr3, Avpr1a, Avpr1b, Oxtr, Lhcgr, Ptger1, Ptger3, Ptgfr, Tbxa2r, Ptafr, Trhr, Ltb4r2, Cysltr1, Cysltr2, Grm1, Grm5, 127664779 [AGTR1], 127672094 [TRHR]) -> Gna11 group (Gna11, Gna14, Gna15, 127689275 [GNAQ])
Gna11 group -> Plcb2 group (Plcb2, Plcb1, Plcb4, Plcb3)
Plcb2 group is linked to Itpr1/Itpr2/Itpr3 via D-myo-Inositol 1,4,5-trisphosphate
Plcb2 group is linked to Prkca/Prkcb/Prkcg via Diacylglycerol
127690734 [TRAV] -> Plcg1/Plcg2
Plce1 is linked to Itpr1/Itpr2/Itpr3 via D-myo-Inositol 1,4,5-trisphosphate
Plce1 is linked to Prkca/Prkcb/Prkcg via Diacylglycerol
Plce1 is linked to 3',5'-Cyclic AMP (relation type not given)
Plcz1 is linked to Itpr1/Itpr2/Itpr3 via D-myo-Inositol 1,4,5-trisphosphate
Plcz1 is linked to Prkca/Prkcb/Prkcg via Diacylglycerol
Casq1/Casq2 --- the complex of Asph + Ryr1/Ryr2/Ryr3
Ptk2b is linked to Calcium cation (relation type not given)
Cd38 is linked to Ryr1/Ryr2/Ryr3 via Cyclic ADP-ribose
Cd38 is linked to ATP and NADH (relation type not given)
Cd38 is linked to Tpcn1/Tpcn2 via Nicotinic acid adenine dinucleotide phosphate
Tpcn1/Tpcn2 is linked to Calcium cation (relation type not given)
Sphk2/Sphk1 is linked to Sphingosine 1-phosphate (relation type not given)
1-Phosphatidyl-1D-myo-inositol 3,5-bisphosphate is linked to Tpcn1/Tpcn2 and Mcoln1/Mcoln2 (relation type not given)
Mcoln1/Mcoln2 is linked to Calcium cation (relation type not given)
Itpkc/Itpka/Itpkb is linked to Calcium cation (relation type not given)

Genes:
Asph (127680535): aspartate beta-hydroxylase [K00476; EC 1.14.11.16]
Phkg1 (127672807): phosphorylase kinase gamma subunit [K00871; EC 2.7.11.19]
127695892: phosphorylase kinase gamma subunit [K00871; EC 2.7.11.19]
Mylk4 (127664809): myosin-light-chain kinase [K00907; EC 2.7.11.18]
Mylk (127666356): myosin-light-chain kinase [K00907; EC 2.7.11.18]
Mylk2 (127684649): myosin-light-chain kinase [K00907; EC 2.7.11.18]
Itpkc (127672938): 1D-myo-inositol-triphosphate 3-kinase [K00911; EC 2.7.1.127]
Itpka (127685767): 1D-myo-inositol-triphosphate 3-kinase [K00911; EC 2.7.1.127]
Itpkb (127697871): 1D-myo-inositol-triphosphate 3-kinase [K00911; EC 2.7.1.127]
Plcg1 (127686195): phosphatidylinositol phospholipase C, gamma-1 [K01116; EC 3.1.4.11]
Cd38 (127696054): ADP-ribosyl cyclase 1 [K01242; EC 3.2.2.6, 2.4.99.20]
Calml3 (127665027): (RefSeq) calmodulin-like protein 3 [K02183]
127665028: calmodulin-4 [K02183]
127674667: calmodulin-beta-like [K02183]
Calm3 (127676286): (RefSeq) calmodulin-3 [K02183]
Calm1 (127687034): (RefSeq) calmodulin-1 [K02183]
Calm2 (127687689): (RefSeq) calmodulin-2 [K02183]
Calml4 (127688935): (RefSeq) calmodulin-like protein 4 isoform X1 [K02183]
Ngf (127682888): nerve growth factor, beta [K02582]
Prkca (127693343): classical protein kinase C alpha type [K02677; EC 2.7.11.13]
Ntrk1 (127683170): neurotrophic tyrosine kinase receptor type 1 [K03176; EC 2.7.10.1]
F2r (127666843): (RefSeq) proteinase-activated receptor 1 [K03914]
Bdkrb1 (127687846): (RefSeq) B1 bradykinin receptor [K03915]
Bdkrb2 (127686974): (RefSeq) B2 bradykinin receptor [K03916]
Chrm1 (127678324): (RefSeq) muscarinic acetylcholine receptor M1 [K04129]
Chrm2 (127678474): (RefSeq) muscarinic acetylcholine receptor M2 [K04130]
Chrm3 (127664866): (RefSeq) muscarinic acetylcholine receptor M3 [K04131]
Chrm5 (127684532): (RefSeq) muscarinic acetylcholine receptor M5 [K04133]
Adra1a (127691372): (RefSeq) alpha-1A adrenergic receptor [K04135]
Adra1b (127694885): (RefSeq) alpha-1B adrenergic receptor [K04136]
Adra1d (127685948): (RefSeq) alpha-1D adrenergic receptor [K04137]
Adrb1 (127685545): (RefSeq) beta-1 adrenergic receptor [K04141]
Adrb2 (127663708): (RefSeq) beta-2 adrenergic receptor [K04142]
Drd1 (127664838): (RefSeq) D(1A) dopamine receptor [K04144]
Hrh1 (127677587): (RefSeq) histamine H1 receptor [K04149]
Hrh2 (127664957): (RefSeq) LOW QUALITY PROTEIN: histamine H2 receptor [K04150]
Htr2c (127675136): (RefSeq) 5-hydroxytryptamine receptor 2C isoform X1 [K04157]
Htr2a (127691300): (RefSeq) 5-hydroxytryptamine receptor 2A [K04157]
Htr2b (127692186): (RefSeq) 5-hydroxytryptamine receptor 2B [K04157]
Htr4 (127663616): (RefSeq) 5-hydroxytryptamine receptor 4 [K04160]
Htr5a (127677295): (RefSeq) 5-hydroxytryptamine receptor 5A [K04161]
127697447: 5-hydroxytryptamine receptor 5B [K04161]
Htr6 (127680153): (RefSeq) 5-hydroxytryptamine receptor 6 [K04162]
Htr7 (127688030): (RefSeq) 5-hydroxytryptamine receptor 7 isoform X1 [K04163]
127664779: type-1 angiotensin II receptor A [K04166]
Agtr1 (127683474): (RefSeq) type-1 angiotensin II receptor [K04166]
Grpr (127675712): (RefSeq) gastrin-releasing peptide receptor [K04169]
Cxcr4 (127697481): (RefSeq) C-X-C chemokine receptor type 4 isoform X1 [K04189]
Cckar (127696521): (RefSeq) cholecystokinin receptor type A isoform X1 [K04194]
Cckbr (127680362): (RefSeq) gastrin\/cholecystokinin type B receptor isoform X1 [K04195]
Ednra (127671843): (RefSeq) endothelin-1 receptor [K04197]
Ednrb (127691183): (RefSeq) endothelin receptor type B [K04198]
Ntsr1 (127684731): (RefSeq) neurotensin receptor type 1 [K04211]
Tacr1 (127677512): (RefSeq) substance-P receptor [K04222]
Tacr2 (127669949): (RefSeq) substance-K receptor [K04223]
Tacr3 (127682081): (RefSeq) neuromedin-K receptor [K04224]
Avpr1a (127671078): (RefSeq) vasopressin V1a receptor [K04226]
Avpr1b (127697394): (RefSeq) vasopressin V1b receptor [K04227]
Oxtr (127679022): (RefSeq) oxytocin receptor [K04229]
Lhcgr (127687703): (RefSeq) lutropin-choriogonadotropic hormone receptor isoform X1 [K04248]
Ptger1 (127671779): (RefSeq) prostaglandin E2 receptor EP1 subtype [K04258]
Ptger3 (127682529): (RefSeq) prostaglandin E2 receptor EP3 subtype isoform X1 [K04260]
Ptgfr (127682562): (RefSeq) prostaglandin F2-alpha receptor [K04262]
Tbxa2r (127670448): (RefSeq) thromboxane A2 receptor isoform X1 [K04264]
Adora2a (127670031): (RefSeq) adenosine receptor A2a [K04266]
Adora2b (127694792): (RefSeq) adenosine receptor A2b [K04267]
Ptafr (127681393): (RefSeq) platelet-activating factor receptor [K04279]
Trhr (127667984): (RefSeq) thyrotropin-releasing hormone receptor isoform X1 [K04282]
127672094: thyrotropin-releasing hormone receptor-like [K04282]
Ltb4r2 (127691511): (RefSeq) leukotriene B4 receptor 2 isoform X1 [K04297]
Cysltr1 (127675298): (RefSeq) cysteinyl leukotriene receptor 1 [K04322]
Cysltr2 (127691314): (RefSeq) cysteinyl leukotriene receptor 2 [K04323]
Cacna1a (127671541): voltage-dependent calcium channel P/Q type alpha-1A [K04344]
Prkaca (127671704): (RefSeq) cAMP-dependent protein kinase catalytic subunit alpha [K04345; EC 2.7.11.11]
Prkacb (127682569): (RefSeq) cAMP-dependent protein kinase catalytic subunit beta isoform X1 [K04345; EC 2.7.11.11]
Ppp3ca (127682654): serine/threonine-protein phosphatase 2B catalytic subunit [K04348; EC 3.1.3.16]
Ppp3cb (127690487): serine/threonine-protein phosphatase 2B catalytic subunit [K04348; EC 3.1.3.16]
Ppp3cc (127691337): serine/threonine-protein phosphatase 2B catalytic subunit [K04348; EC 3.1.3.16]
Egf (127682699): epidermal growth factor [K04357]
Fgf10 (127666841): fibroblast growth factor [K04358]
Fgf20 (127668829): fibroblast growth factor [K04358]
Fgf22 (127670874): fibroblast growth factor [K04358]
Fgf16 (127675302): fibroblast growth factor [K04358]
Fgf8 (127676395): fibroblast growth factor [K04358]
Fgf6 (127677673): fibroblast growth factor [K04358]
Fgf7 (127685849): fibroblast growth factor [K04358]
Fgf17 (127690924): fibroblast growth factor [K04358]
Fgf9 (127690937): fibroblast growth factor [K04358]
Fgf3 (127693483): fibroblast growth factor [K04358]
Fgf4 (127693512): fibroblast growth factor [K04358]
Fgf18 (127695156): fibroblast growth factor [K04358]
Fgf5 (127696574): fibroblast growth factor [K04358]
Pdgfa (127672774): platelet-derived growth factor subunit A [K04359]
Ntrk2 (127664650): neurotrophic tyrosine kinase receptor type 2 [K04360; EC 2.7.10.1]
Egfr (127696026): (RefSeq) epidermal growth factor receptor [K04361; EC 2.7.10.1]
Fgfr1 (127668903): fibroblast growth factor receptor 1 [K04362; EC 2.7.10.1]
Pdgfra (127696005): platelet-derived growth factor receptor alpha [K04363; EC 2.7.10.1]
Nfatc1 (127664017): nuclear factor of activated T-cells, cytoplasmic 1 [K04446]
Camk2a (127663839): calcium/calmodulin-dependent protein kinase (CaM kinase) II [K04515; EC 2.7.11.17]
Camk2d (127682712): calcium/calmodulin-dependent protein kinase (CaM kinase) II [K04515; EC 2.7.11.17]
Camk2g (127690497): calcium/calmodulin-dependent protein kinase (CaM kinase) II [K04515; EC 2.7.11.17]
Camk2b (127696458): calcium/calmodulin-dependent protein kinase (CaM kinase) II [K04515; EC 2.7.11.17]
Grm1 (127673678): (RefSeq) metabotropic glutamate receptor 1 isoform X1 [K04603]
Grm5 (127681427): (RefSeq) metabotropic glutamate receptor 5 isoform X1 [K04604]
127684725: neuroendocrine secretory protein 55 [K04632]
127686338: guanine nucleotide-binding protein G(s) subunit alpha isoforms XLas [K04632]
127686341: guanine nucleotide-binding protein G(s) subunit alpha isoform X1 [K04632]
Gnal (127663559): (RefSeq) guanine nucleotide-binding protein G(olf) subunit alpha isoform X1 [K04633]
127689275: guanine nucleotide-binding protein G(q) subunit alpha [K04634]
Gna11 (127670814): (RefSeq) guanine nucleotide-binding protein subunit alpha-11 [K04635]
Gna14 (127689269): (RefSeq) guanine nucleotide-binding protein subunit alpha-14 [K04636]
Gna15 (127671104): (RefSeq) guanine nucleotide-binding protein subunit alpha-15 isoform X1 [K04637]
Sphk2 (127668961): sphingosine kinase [K04718; EC 2.7.1.91]
Sphk1 (127695118): sphingosine kinase [K04718; EC 2.7.1.91]
Chrna7 (127668050): nicotinic acetylcholine receptor alpha-7 [K04809]
Cacna1b (127685028): voltage-dependent calcium channel N type alpha-1B [K04849]
Cacna1c (127679108): voltage-dependent calcium channel L type alpha-1C [K04850]
Cacna1d (127690805): voltage-dependent calcium channel L type alpha-1D [K04851]
Cacna1e (127697257): voltage-dependent calcium channel R type alpha-1E [K04852]
Cacna1f (127675539): voltage-dependent calcium channel L type alpha-1F [K04853]
Cacna1g (127693780): voltage-dependent calcium channel T type alpha-1G [K04854]
Cacna1h (127693920): voltage-dependent calcium channel T type alpha-1H [K04855]
Cacna1i (127667568): voltage-dependent calcium channel T type alpha-1I [K04856]
Cacna1s (127697637): voltage-dependent calcium channel L type alpha-1S [K04857]
Itpr1 (127679010): inositol 1,4,5-triphosphate receptor type 1 [K04958]
Itpr2 (127679408): inositol 1,4,5-triphosphate receptor type 2 [K04959]
Itpr3 (127670232): inositol 1,4,5-triphosphate receptor type 3 [K04960]
Ryr1 (127672131): (RefSeq) LOW QUALITY PROTEIN: ryanodine receptor 1 [K04961]
Ryr2 (127664618): ryanodine receptor 2 [K04962]
Ryr3 (127684891): ryanodine receptor 3 [K04963]
Mcoln1 (127672361): mucolipin 1 [K04992]
Mcoln2 (127682581): mucolipin 2 [K04993]
Erbb2 (127694575): (RefSeq) receptor tyrosine-protein kinase erbB-2 [K05083; EC 2.7.10.1]
Erbb3 (127671054): receptor tyrosine-protein kinase erbB-3 [K05084; EC 2.7.10.1]
Erbb4 (127691894): receptor tyrosine-protein kinase erbB-4 [K05085; EC 2.7.10.1]
Pdgfrb (127663737): platelet-derived growth factor receptor beta [K05089; EC 2.7.10.1]
Fgfr2 (127695260): fibroblast growth factor receptor 2 [K05093; EC 2.7.10.1]
Fgfr3 (127696212): fibroblast growth factor receptor 3 [K05094; EC 2.7.10.1]
Fgfr4 (127664842): fibroblast growth factor receptor 4 [K05095; EC 2.7.10.1]
Flt1 (127672685): FMS-like tyrosine kinase 1 [K05096; EC 2.7.10.1]
Flt4 (127693901): FMS-like tyrosine kinase 4 [K05097; EC 2.7.10.1]
Kdr (127696048): kinase insert domain protein receptor [K05098; EC 2.7.10.1]
Met (127678373): proto-oncogene tyrosine-protein kinase Met [K05099; EC 2.7.10.1]
Mst1r (127688557): macrophage-stimulating 1 receptor [K05100; EC 2.7.10.1]
Ntrk3 (127667441): neurotrophic tyrosine kinase, receptor type 3 [K05101; EC 2.7.10.1]
Ret (127679102): proto-oncogene tyrosine-protein kinase Ret [K05126; EC 2.7.10.1]
Grin1 (127684083): glutamate receptor ionotropic, NMDA 1 [K05208]
Grin2a (127693998): glutamate receptor ionotropic, NMDA 2A [K05209]
Grin2b (127677723): glutamate receptor ionotropic, NMDA 2B [K05210]
Grin2c (127694166): glutamate receptor ionotropic, NMDA 2C [K05211]
Grin2d (127668907): glutamate receptor ionotropic, NMDA 2D [K05212]
Grin3a (127680241): glutamate receptor ionotropic, NMDA 3A [K05213]
Grin3b (127670717): glutamate receptor ionotropic, NMDA 3B [K05214]
P2rx2 (127672393): P2X purinoceptor 2 [K05216]
P2rx3 (127685548): P2X purinoceptor 3 [K05217]
P2rx4 (127672614): P2X purinoceptor 4 [K05218]
P2rx5 (127693313): P2X purinoceptor 5 [K05219]
P2rx7 (127672767): P2X purinoceptor 7 [K05220]
P2rx6 (127665841): P2X purinoceptor 6 [K05221]
Vegfa (127692337): vascular endothelial growth factor A [K05448]
Vegfc (127668441): vascular endothelial growth factor C/D [K05449]
Vegfd (127675472): vascular endothelial growth factor C/D [K05449]
Pdgfc (127683235): platelet derived growth factor C/D [K05450]
Pdgfd (127689462): platelet derived growth factor C/D [K05450]
Gdnf (127666970): glial cell derived neurotrophic factor [K05452]
Hgf (127678287): hepatocyte growth factor [K05460]
Drd5 (127696691): (RefSeq) D(1B) dopamine receptor [K05840]
Slc8a2 (127684085): solute carrier family 8 (sodium/calcium exchanger) [K05849]
Slc8a3 (127687174): solute carrier family 8 (sodium/calcium exchanger) [K05849]
Slc8a1 (127687647): solute carrier family 8 (sodium/calcium exchanger) [K05849]
Atp2b1 (127671254): P-type Ca2+ transporter type 2B [K05850; EC 7.2.2.10]
Atp2b3 (127675313): P-type Ca2+ transporter type 2B [K05850; EC 7.2.2.10]
Atp2b2 (127678079): P-type Ca2+ transporter type 2B [K05850; EC 7.2.2.10]
Atp2b4 (127697361): P-type Ca2+ transporter type 2B [K05850; EC 7.2.2.10]
Pln (127669535): phospholamban [K05852]
Atp2a2 (127673349): P-type Ca2+ transporter type 2A [K05853; EC 7.2.2.10]
Atp2a3 (127695463): P-type Ca2+ transporter type 2A [K05853; EC 7.2.2.10]
Atp2a1 (127696617): P-type Ca2+ transporter type 2A [K05853; EC 7.2.2.10]
Plcd1 (127688416): phosphatidylinositol phospholipase C, delta [K05857; EC 3.1.4.11]
Plcd4 (127693019): phosphatidylinositol phospholipase C, delta [K05857; EC 3.1.4.11]
Plcd3 (127693315): phosphatidylinositol phospholipase C, delta [K05857; EC 3.1.4.11]
Plcb2 (127685738): phosphatidylinositol phospholipase C, beta [K05858; EC 3.1.4.11]
Plcb1 (127685966): phosphatidylinositol phospholipase C, beta [K05858; EC 3.1.4.11]
Plcb4 (127685968): phosphatidylinositol phospholipase C, beta [K05858; EC 3.1.4.11]
Plcb3 (127691402): phosphatidylinositol phospholipase C, beta [K05858; EC 3.1.4.11]
Plcg2 (127671978): phosphatidylinositol phospholipase C, gamma-2 [K05859; EC 3.1.4.11]
Plce1 (127687648): phosphatidylinositol phospholipase C, epsilon [K05860; EC 3.1.4.11]
Plcz1 (127677736): phosphatidylinositol phospholipase C, zeta [K05861; EC 3.1.4.11]
Vdac1 (127694546): voltage-dependent anion channel protein 1 [K05862]
Slc25a4 (127668749): solute carrier family 25 (mitochondrial adenine nucleotide translocator), member 4/5/6/31 [K05863]
Slc25a5 (127675241): solute carrier family 25 (mitochondrial adenine nucleotide translocator), member 4/5/6/31 [K05863]
Slc25a31 (127682371): solute carrier family 25 (mitochondrial adenine nucleotide translocator), member 4/5/6/31 [K05863]
Tnnc1 (127691038): troponin C, slow skeletal and cardiac muscles [K05865]
Camk4 (127663749): calcium/calmodulin-dependent protein kinase IV [K05869; EC 2.7.11.17]
Ptk2b (127691379): focal adhesion kinase 2 [K05871; EC 2.7.10.2]
Ppp3r2 (127679902): serine/threonine-protein phosphatase 2B regulatory subunit [K06268]
Ppp3r1 (127696150): serine/threonine-protein phosphatase 2B regulatory subunit [K06268]
Phkb (127672016): phosphorylase kinase alpha/beta subunit [K07190]
Phka2 (127674842): phosphorylase kinase alpha/beta subunit [K07190]
Adcy1 (127696442): adenylate cyclase 1 [K08041; EC 4.6.1.1]
Adcy2 (127666926): adenylate cyclase 2 [K08042; EC 4.6.1.1]
Adcy3 (127687495): adenylate cyclase 3 [K08043; EC 4.6.1.1]
Adcy4 (127691508): adenylate cyclase 4 [K08044; EC 4.6.1.1]
Adcy7 (127671874): adenylate cyclase 7 [K08047; EC 4.6.1.1]
Adcy8 (127668054): adenylate cyclase 8 [K08048; EC 4.6.1.1]
Adcy9 (127694074): adenylate cyclase 9 [K08049; EC 4.6.1.1]
Tgfa (127678044): transforming growth factor, alpha [K08774]
Camk1d (127664508): calcium/calmodulin-dependent protein kinase I [K08794; EC 2.7.11.17]
Camk1 (127679033): calcium/calmodulin-dependent protein kinase I [K08794; EC 2.7.11.17]
Camk1g (127697304): calcium/calmodulin-dependent protein kinase I [K08794; EC 2.7.11.17]
Ppif (127690529): peptidyl-prolyl isomerase F (cyclophilin D) [K09565; EC 5.2.1.8]
127690734: T cell receptor alpha chain V region [K10784]
Tnnc2 (127684992): troponin C, skeletal muscle [K12042]
Nos1 (127673026): nitric-oxide synthase, brain [K13240; EC 1.14.13.39]
Nos2 (127693870): nitric-oxide synthase, inducible [K13241; EC 1.14.13.39]
Nos3 (127678225): nitric-oxide synthase, endothelial [K13242; EC 1.14.13.39]
Pde1b (127667816): calcium/calmodulin-dependent 3',5'-cyclic nucleotide phosphodiesterase [K13755; EC 3.1.4.17]
Pde1c (127678654): calcium/calmodulin-dependent 3',5'-cyclic nucleotide phosphodiesterase [K13755; EC 3.1.4.17]
Pde1a (127685518): calcium/calmodulin-dependent 3',5'-cyclic nucleotide phosphodiesterase [K13755; EC 3.1.4.17]
Tpcn2 (127693458): two pore calcium channel protein 2 [K14077]
Vdac2 (127690508): voltage-dependent anion channel protein 2 [K15040]
Vdac3 (127668596): voltage-dependent anion channel protein 3 [K15041]
Orai1 (127672878): calcium release-activated calcium channel protein 1 [K16056]
Orai2 (127672530): calcium release-activated calcium channel protein 2 [K16057]
Stim1 (127664233): stromal interaction molecule 1 [K16059]
Vegfb (127691369): vascular endothelial growth factor B [K16858]
Tpcn1 (127672379): two pore calcium channel protein 1 [K16896]
Nfatc2 (127686307): nuclear factor of activated T-cells, cytoplasmic 2 [K17332]
Nfatc3 (127672068): nuclear factor of activated T-cells, cytoplasmic 3 [K17333]
Nfatc4 (127691493): nuclear factor of activated T-cells, cytoplasmic 4 [K17334]
Pdgfb (127667700): platelet-derived growth factor subunit B [K17386]
Stim2 (127696015): stromal interaction molecule 2 [K18196]
Fgf1 (127663940): fibroblast growth factor 1 [K18496]
Fgf2 (127683399): fibroblast growth factor 2 [K18497]
Prkcb (127696960): classical protein kinase C beta type [K19662; EC 2.7.11.13]
Prkcg (127667109): classical protein kinase C gamma type [K19663; EC 2.7.11.13]
Mcu (127669469): calcium uniporter protein, mitochondrial [K20858]
Fgf23 (127677675): fibroblast growth factor 23 [K22428]
Fgf21 (127682358): fibroblast growth factor 21 [K22429]
Fgf19 (127693504): fibroblast growth factor 19 [K22603]
Sln (127689902): sarcolipin [K22642]
Mrln (127669595): myoregulin [K22643]
Mst1 (127688551): hepatocyte growth factor-like protein [K23441]
Casq2 (127682890): calsequestrin 2 [K23445]
Hrc (127682376): sarcoplasmic reticulum histidine-rich calcium-binding protein [K23450]
Casq1 (127697305): calsequestrin 1 [K23468]
Arln (127682723): another-regulin [K26467]
Erln (127693678): endoregulin [K26468]

The pathway described above: Calcium signaling pathway - Apodemus sylvaticus (European woodmouse)
KEGG pathway asyl04020
Class: Environmental Information Processing > Signal transduction

Ca2+ that enters the cell from the outside is a principal source of signal Ca2+. Entry of Ca2+ is driven by the presence of a large electrochemical gradient across the plasma membrane. Cells use this external source of signal Ca2+ by activating various entry channels with widely different properties. The voltage-operated channels (VOCs) are found in excitable cells and generate the rapid Ca2+ fluxes that control fast cellular processes. There are many other Ca2+-entry channels, such as the receptor-operated channels (ROCs), for example the NMDA (N-methyl-D-aspartate) receptors (NMDARs) that respond to glutamate. There also are second-messenger-operated channels (SMOCs) and store-operated channels (SOCs). The other principal source of Ca2+ for signalling is the internal stores that are located primarily in the endoplasmic/sarcoplasmic reticulum (ER/SR), in which inositol-1,4,5-trisphosphate receptors (IP3Rs) or ryanodine receptors (RYRs) regulate the release of Ca2+. The principal activator of these channels is Ca2+ itself and this process of Ca2+-induced Ca2+ release is central to the mechanism of Ca2+ signalling. Various second messengers or modulators also control the release of Ca2+. IP3, which is generated by pathways using different isoforms of phospholipase C (PLCbeta, delta, epsilon, gamma and zeta), regulates the IP3Rs. Cyclic ADP-ribose (cADPR) releases Ca2+ via RYRs. Nicotinic acid adenine dinucleotide phosphate (NAADP) may activate a distinct Ca2+ release mechanism on separate acidic Ca2+ stores. Ca2+ release via the NAADP-sensitive mechanism may also feedback onto either RYRs or IP3Rs. cADPR and NAADP are generated by CD38. This enzyme might be sensitive to the cellular metabolism, as ATP and NADH inhibit it. The influx of Ca2+ from the environment or release from internal stores causes a very rapid and dramatic increase in cytoplasmic calcium concentration, which has been widely exploited for signal transduction. Some proteins, such as troponin C (TnC) involved in muscle contraction, directly bind to and sense Ca2+. However, in other cases Ca2+ is sensed through intermediate calcium sensors such as calmodulin (CALM).
